MapMan bin: Protein translocation > chloroplast > thylakoid membrane SRP insertion system > TIC-to-SRP handover factor (LTD)
Species: Setaria viridis
Database: MapMan bin assignment (PLAZA 5.0)
Identifier: 23.1.7.1
Parent bin: Protein translocation > chloroplast > thylakoid membrane SRP insertion system

Genes assigned to this bin (1):
- LOC117843472 (protein LHCP TRANSLOCATION DEFECT)
